Pathway: Hippo signaling pathway - Eumetopias jubatus (Steller sea lion)
KEGG pathway eju04390
Organism: Eumetopias jubatus (Steller sea lion) (Eukaryotes > Animals > Mammals > Carnivora)
The steps and any description are KEGG's general ones. This genome's genes are matched to them by orthology.
Class: Environmental Information Processing > Signal transduction

## Interactions and regulation (reference wiring, genes placed by orthology)
* CRB2/CRB1 binds CRB2/CRB1.
* CDH1 binds CDH1.
* PARD3 binds PARD6G/PARD6A/PARD6B.
* PARD6G/PARD6A/PARD6B binds PRKCZ/PRKCI.
* PATJ binds PALS1.
* PALS1 binds AMOT.
* AMOT binds YAP1/WWTR1.
* LIMD1/AJUBA/WTIP inhibits SAV1 and LATS1/LATS2.
* LATS1/LATS2 inhibits YAP1/WWTR1 by phosphorylation.
* The complex of LLGL1/LLGL2 + SCRIB + DLG1 group (DLG1, DLG2, DLG3, DLG4, DLG5) indirectly inhibits YAP1/WWTR1.
* The complex of WWC1 + NF2 + FRMD6 indirectly activates STK3.
* STK3 activates LATS1/LATS2 and MOB1B/MOB1A by phosphorylation.
* BTRC/FBXW11/114221539 [FBXW1_11] inhibits YAP1/WWTR1.
* CSNK1D/CSNK1E inhibits YAP1/WWTR1.
* The complex of YAP1/WWTR1 + TP73 induces expression of BBC3.
* The complex of YAP1/WWTR1 + TEAD2 group (TEAD2, TEAD1, TEAD3, TEAD4) induces expression of CCN2 and GLI2.
* TGFB1/TGFB2/TGFB3 activates TGFBR1/TGFBR2.
* TGFBR1/TGFBR2 activates SMAD2/SMAD3 by phosphorylation.
* SMAD2/SMAD3 activates BMPR1A group (BMPR1A, BMPR1B, 114203209 [BMPR2], 114203211 [BMPR2]) and SMAD1 by phosphorylation.
* SMAD2/SMAD3 binds SMAD4.
* BMPR1A group activates SMAD1 by phosphorylation.
* SMAD1 binds SMAD4.
* The complex of SMAD7 + YAP1 inhibits TGFBR1/TGFBR2 and SMAD2/SMAD3.
* RASSF6 inhibits STK3.
* RASSF1 activates STK3.
* PPP2CB group (PPP2CB, PPP2CA, PPP2R1A, PPP2R1B, PPP2R2C, PPP2R2A, PPP2R2B, PPP2R2D) inhibits STK3 by dephosphorylation.
* PPP2CB group activates YAP1/WWTR1 by dephosphorylation.
* The complex of PPP1CB/PPP1CC/PPP1CA + TP53BP2 activates YAP1/WWTR1 by dephosphorylation.
* YAP1/WWTR1 induces expression of AREG, BIRC5, AFP/114206713 [AFP], ITGB2 and FGF1.
* The complex of SMAD4 + YAP1/WWTR1 + SMAD2/SMAD3 induces expression of SMAD7, SERPINE1 and CCN2.
* BMP2 group (BMP2, BMP4, BMP5, BMP6, BMP7, GDF5, GDF6, GDF7, AMH, 114203553 [BMP8]) activates BMPR1A group.
* WNT1 group (WNT1, WNT2B, WNT2, WNT3, WNT3A, WNT4, WNT5A, WNT5B, WNT6, WNT7A, WNT7B, WNT8B, WNT8A, WNT9B, WNT9A, WNT10A, WNT10B, WNT11, WNT16) activates FZD1 group (FZD1, FZD7, FZD2, FZD3, FZD4, FZD5, FZD8, FZD6, FZD10, FZD9).
* FZD1 group activates DVL3/DVL1/DVL2.
* The complex of CSNK1D/CSNK1E + DVL3/DVL1/DVL2 inhibits GSK3B.
* GSK3B inhibits the complex of CTNNB1 + APC/APC2 + AXIN1/AXIN2 by phosphorylation.
* The complex of WWTR1 + YWHAQ group (YWHAQ, YWHAZ, YWHAB, YWHAE, YWHAG, YWHAH) inhibits CSNK1D/CSNK1E.
* CTNNB1 activates TCF7 group (TCF7, TCF7L1, TCF7L2, LEF1, 114202904 [TCF7L2]).
* The complex of SMAD1 + SMAD4 + YAP1 induces expression of ID1 and ID2.
* The complex of TCF7 group + TEAD2 group + YAP1 induces expression of AXIN1/AXIN2, NKD2/NKD1, MYC, CCND1/CCND2/CCND3, SOX2, SNAI2 and BIRC3/BIRC5.
* ACTB/ACTG1 indirectly activates STK3.
* CTNNA1/CTNNA3/CTNNA2 activates YWHAQ group.
* YWHAQ group binds YAP1/WWTR1.

## Genes
* WNT2B (114208066): wingless-type MMTV integration site family, member 2 [K00182]
* WNT2 (114210673): wingless-type MMTV integration site family, member 2 [K00182]
* WNT3 (114196745): wingless-type MMTV integration site family, member 3 [K00312]
* WNT3A (114202639): wingless-type MMTV integration site family, member 3 [K00312]
* WNT4 (114199068): wingless-type MMTV integration site family, member 4 [K00408]
* WNT5A (114214665): wingless-type MMTV integration site family, member 5 [K00444]
* WNT5B (114222452): wingless-type MMTV integration site family, member 5 [K00444]
* WNT6 (114200140): wingless-type MMTV integration site family, member 6 [K00445]
* WNT7A (114207813): wingless-type MMTV integration site family, member 7 [K00572]
* WNT7B (114218310): wingless-type MMTV integration site family, member 7 [K00572]
* WNT8B (114205431): wingless-type MMTV integration site family, member 8 [K00714]
* WNT8A (114209399): wingless-type MMTV integration site family, member 8 [K00714]
* WNT9B (114196719): wingless-type MMTV integration site family, member 9 [K01064]
* WNT9A (114202637): wingless-type MMTV integration site family, member 9 [K01064]
* WNT10A (114200138): wingless-type MMTV integration site family, member 10 [K01357]
* WNT10B (114225848): wingless-type MMTV integration site family, member 10 [K01357]
* WNT11 (114218817): wingless-type MMTV integration site family, member 11 [K01384]
* WNT16 (114210567): wingless-type MMTV integration site family, member 16 [K01558]
* APC (114208628): adenomatous polyposis coli protein isoform X1 [K02085]
* APC2 (114226123): adenomatous polyposis coli protein 2 [K02085]
* CTNNB1 (114212343): catenin beta-1 [K02105]
* AXIN1 (114215556): axin-1 isoform X1 [K02157]
* FZD2 (114200602): frizzled 2 [K02235]
* FZD3 (114217517): frizzled 3 [K02329]
* DVL3 (114207018): segment polarity protein dishevelled [K02353]
* DVL1 (114213366): segment polarity protein dishevelled [K02353]
* DVL2 (114225361): segment polarity protein dishevelled [K02353]
* FZD4 (114226598): frizzled-4 [K02354]
* FZD5 (114216001): frizzled 5/8 [K02375]
* FZD8 (114222430): frizzled 5/8 [K02375]
* FZD6 (114216070): frizzled 6 [K02376]
* FZD1 (114220805): frizzled 1/7 [K02432]
* FZD7 (114224354): frizzled 1/7 [K02432]
* TCF7 (114209512): transcription factor 7 isoform X1 [K02620]
* FZD10 (114197812): frizzled-10 [K02842]
* FZD9 (114214284): frizzled-9 [K02842]
* GSK3B (114214730): glycogen synthase kinase-3 beta isoform X1 [K03083; EC 2.7.11.26]
* WNT1 (114225695): wingless-type MMTV integration site family, member 1 [K03209]
* NKD2 (114198562): naked cuticle [K03213]
* NKD1 (114202528): naked cuticle [K03213]
* BTRC (114205332): F-box/WD repeat-containing protein 1A isoform X1 [K03362]
* FBXW11 (114208616): F-box/WD repeat-containing protein 11 isoform X1 [K03362]
* 114221539: LOW QUALITY PROTEIN: F-box/WD repeat-containing protein 11-like [K03362]
* PPP2R1A (114202397): serine/threonine-protein phosphatase 2A 65 kDa regulatory subunit A alpha isoform isoform X1 [K03456]
* PPP2R1B (114211331): serine/threonine-protein phosphatase 2A 65 kDa regulatory subunit A beta isoform isoform X1 [K03456]
* SERPINE1 (114214452): plasminogen activator inhibitor 1 [K03982]
* PARD3 (114222404): partitioning defective 3 homolog isoform X1 [K04237]
* PPP2R2C (114198407): protein phosphatase 2, regulatory subunit B, gamma [K04354]
* PPP2R2A (114217424): serine/threonine-protein phosphatase 2A 55 kDa regulatory subunit B alpha isoform isoform X1 [K04354]
* PPP2R2B (114221027): serine/threonine-protein phosphatase 2A 55 kDa regulatory subunit B beta isoform isoform X1 [K04354]
* PPP2R2D (114221842): serine/threonine-protein phosphatase 2A 55 kDa regulatory subunit B delta isoform isoform X1 [K04354]
* MYC (114211166): myc proto-oncogene protein isoform X1 [K04377]
* PPP2CB (114196799): serine/threonine-protein phosphatase 2A catalytic subunit beta isoform [K04382; EC 3.1.3.16]
* PPP2CA (114209514): serine/threonine-protein phosphatase 2A catalytic subunit alpha isoform [K04382; EC 3.1.3.16]
* AXIN2 (114216129): axin 2 [K04385]
* TGFBR2 (114212271): TGF-beta receptor type-2 isoform X1 [K04388; EC 2.7.11.30]
* STK3 (114216713): serine/threonine kinase 3 [K04412]
* TCF7L1 (114223462): transcription factor 7-like 1 [K04490]
* TCF7L2 (114202903): transcription factor 7-like 2 isoform X1 [K04491]
* 114202904: transcription factor 7-like 2 isoform X1 [K04491]
* LEF1 (114222653): lymphoid enhancer-binding factor 1 isoform X1 [K04492]
* SMAD2 (114204964): mothers against decapentaplegic homolog 2 isoform X1 [K04500]
* SMAD4 (114204951): mothers against decapentaplegic homolog 4 isoform X1 [K04501]
* CCND1 (114220310): G1/S-specific cyclin-D1 [K04503]
* BMP4 (114204559): bone morphogenetic protein 4 [K04662]
* BMP5 (114204564): bone morphogenetic protein 5 [K04663]
* GDF5 (114220586): growth differentiation factor 5 [K04664]
* AMH (114226163): anti-mullerian hormone [K04665]
* 114203209: bone morphogenetic protein receptor type-2 [K04671; EC 2.7.11.30]
* 114203211: bone morphogenetic protein receptor type-2 [K04671; EC 2.7.11.30]
* BMPR1A (114205442): bone morphogenetic protein receptor type-1A [K04673; EC 2.7.11.30]
* TGFBR1 (114213480): TGF-beta receptor type-1 isoform X1 [K04674; EC 2.7.11.30]
* SMAD1 (114208217): mothers against decapentaplegic homolog 1 [K04676]
* ID1 (114220794): DNA-binding protein inhibitor ID1 [K04680]
* CDH1 (114201853): cadherin-1 [K05689]
* CTNNA1 (114209466): catenin alpha-1 isoform X1 [K05691]
* CTNNA3 (114214150): catenin alpha-3 [K05691]
* CTNNA2 (114223465): catenin alpha-2 isoform X1 [K05691]
* ACTB (114197483): actin, cytoplasmic 1 [K05692]
* ACTG1 (114216053): actin, cytoplasmic 2 [K05692]
* SNAI2 (114220929): snail 2 [K05706]
* PRKCI (114207042): protein kinase C iota type [K06069; EC 2.7.11.13]
* PALS1 (114220846): MAGUK p55 subfamily member 5 [K06091]
* PATJ (114212101): InaD-like protein [K06092]
* PARD6G (114202589): partitioning defective 6 homolog gamma [K06093]
* PARD6A (114202779): partitioning defective 6 homolog alpha isoform X1 [K06093]
* PARD6B (114225495): partitioning defective 6 homolog beta [K06093]
* LLGL1 (114198202): lethal(2) giant larvae protein homolog 1 [K06094]
* LLGL2 (114216287): lethal(2) giant larvae protein homolog 2 isoform X1 [K06094]
* PPP1CB (114205825): serine/threonine-protein phosphatase PP1-beta catalytic subunit [K06269; EC 3.1.3.16]
* PPP1CC (114219135): serine/threonine-protein phosphatase PP1-gamma catalytic subunit isoform X1 [K06269; EC 3.1.3.16]
* PPP1CA (114220523): serine/threonine-protein phosphatase PP1-alpha catalytic subunit [K06269; EC 3.1.3.16]
* ITGB2 (114226448): LOW QUALITY PROTEIN: integrin beta-2 [K06464]
* YWHAE (114213902): 14-3-3 protein epsilon [K06630]
* MOB1B (114206818): MOB kinase activator 1 [K06685]
* MOB1A (114218865): MOB kinase activator 1 [K06685]
* CCN2 (114225656): connective tissue growth factor [K06827]
* BIRC5 (114216173): baculoviral IAP repeat-containing protein 5 [K08731]
* LATS1 (114209333): serine/threonine-protein kinase LATS1 [K08791; EC 2.7.11.1]
* LATS2 (114212257): serine/threonine-protein kinase LATS2 isoform X1 [K08791; EC 2.7.11.1]
* CSNK1D (114216117): casein kinase I isoform X1 [K08959; EC 2.7.11.1]
* CSNK1E (114218395): casein kinase I isoform X1 [K08960; EC 2.7.11.1]
* TEAD2 (114199524): transcriptional enhancer factor [K09448]
* TEAD1 (114219324): transcriptional enhancer factor [K09448]
* TEAD3 (114222224): transcriptional enhancer factor [K09448]
* TEAD4 (114222511): transcriptional enhancer factor [K09448]
* AREG (114206632): amphiregulin [K09782]
* RASSF1 (114224999): Ras association domain-containing protein 1 [K09850]
* RASSF6 (114206860): Ras association domain-containing protein 6 [K09854]
* BBC3 (114197191): Bcl-2-binding component 3 [K10132]
* TP73 (114213205): tumor protein p73 [K10148]
* CCND2 (114222473): G1/S-specific cyclin-D2 [K10151]
* CCND3 (114204469): G1/S-specific cyclin-D3 isoform X1 [K10152]
* DLG4 (114225360): disks large homolog 4 isoform X1 [K11828]
* DLG2 (114226626): disks large homolog 2 isoform X1 [K12075]
* DLG1 (114206958): disks large homolog 1 isoform X1 [K12076]
* TGFB1 (114202548): transforming growth factor beta-1 proprotein isoform X1 [K13375]
* TGFB2 (114210508): transforming growth factor beta-2 proprotein isoform X1 [K13376]
* TGFB3 (114207516): transforming growth factor beta-3 proprotein isoform X1 [K13377]
* BMPR1B (114220098): bone morphogenetic protein receptor type-1B isoform X1 [K13578; EC 2.7.11.30]
* BIRC3 (114211382): baculoviral IAP repeat-containing protein 2 isoform X1 [K16060]
* 114206713: alpha-fetoprotein [K16144]
* AFP (114206833): alpha-fetoprotein [K16144]
* SCRIB (114201093): protein scribble [K16175]
* YWHAQ (114205939): 14-3-3 protein theta [K16197]
* YWHAZ (114214138): 14-3-3 protein zeta/delta [K16197]
* YWHAB (114223129): 14-3-3 protein beta/alpha [K16197]
* YWHAG (114214367): 14-3-3 protein gamma [K16198]
* YWHAH (114225187): 14-3-3 protein eta [K16198]
* BMP6 (114223901): bone morphogenetic protein 6 [K16620]
* BMP7 (114197952): bone morphogenetic protein 7 [K16621]
* 114203553: bone morphogenetic protein 8 [K16622]
* CRB2 (114212700): protein crumbs [K16681]
* CRB1 (114222039): protein crumbs [K16681]
* LIMD1 (114196397): LIM domain-containing protein 1 [K16682]
* AJUBA (114217965): LIM domain-containing protein ajuba isoform X1 [K16682]
* WTIP (114224344): Wilms tumor protein 1-interacting protein [K16682]
* NF2 (114225159): merlin [K16684]
* WWC1 (114208665): protein KIBRA [K16685]
* SAV1 (114207503): scaffold protein salvador [K16686]
* YAP1 (114211396): transcriptional coactivator YAP1 [K16687]
* SOX2 (114207145): transcription factor SOX2 (SOX group B) [K16796]
* GLI2 (114207330): zinc finger protein GLI2 [K16798]
* AMOT (114200240): angiomotin [K16819]
* WWTR1 (114209155): WW domain-containing transcription regulator protein 1 [K16820]
* FRMD6 (114208241): FERM domain-containing protein 6 [K16822]
* TP53BP2 (114215536): apoptosis-stimulating of p53 protein 2 isoform X1 [K16823]
* ID2 (114205982): DNA-binding protein inhibitor ID2 [K17693]
* FGF1 (114200671): fibroblast growth factor 1 isoform X1 [K18496]
* PRKCZ (114213301): protein kinase C zeta type isoform X1 [K18952; EC 2.7.11.13]
* SMAD7 (114205041): mothers against decapentaplegic homolog 7 [K19631]
* GDF6 (114214134): growth differentiation factor 6 [K20012]
* GDF7 (114205789): growth differentiation factor 7 [K20013]
* DLG3 (114200121): disks large homolog 3 isoform X1 [K21098]
* BMP2 (114216361): bone morphogenetic protein 2 [K21283]
* SMAD3 (114206573): mothers against decapentaplegic homolog 3 isoform X1 [K23605]
* DLG5 (114214228): discs large protein 5 [K24050]
